RNA biosynthesis (part 2 of 2)
Olea europaea, MapMan bin assignment (PLAZA 5.0)

Identifier: 15
Child terms with annotated genes: RNA biosynthesis > DNA-dependent RNA polymerase (Pol) complexes (35); RNA biosynthesis > RNA polymerase I-dependent transcription (17); RNA biosynthesis > RNA polymerase II-dependent transcription (227); RNA biosynthesis > RNA polymerase III-dependent transcription (26); RNA biosynthesis > transcriptional regulation (2955); RNA biosynthesis > organelle machinery (72)

RNA biosynthesis > transcriptional regulation, continued:
Oeu007520.1, Oeu003871.1, Oeu007545.1, Oeu025036.2, Oeu025285.1, Oeu038420.1, Oeu010224.1, Oeu043041.1, Oeu052113.2, Oeu033794.2, Oeu040217.1, Oeu020326.1, Oeu057530.1, Oeu019560.1, Oeu063847.1, Oeu032506.1, Oeu057561.4, Oeu034816.2, Oeu040929.1, Oeu024184.1, Oeu022850.1, Oeu007882.1, Oeu056176.1, Oeu063428.1, Oeu058691.2,
Oeu041494.1, Oeu062108.1, Oeu029546.1, Oeu048300.1, Oeu040038.1, Oeu043197.1, Oeu016529.4, Oeu024723.2, Oeu033426.1, Oeu051193.1, Oeu021076.1, Oeu058034.1, Oeu014880.1, Oeu042401.1, Oeu001095.1, Oeu050968.1, Oeu007829.1, Oeu028106.1, Oeu032668.1, Oeu014651.1, Oeu063892.2, Oeu055567.1, Oeu006602.1, Oeu055568.1, Oeu048149.1,
Oeu042464.1, Oeu059966.1, Oeu053808.1, Oeu021664.1, Oeu048789.1, Oeu001161.1, Oeu055041.1, Oeu062488.1, Oeu012262.1, Oeu037318.1, Oeu038466.1, Oeu040315.1, Oeu006960.1, Oeu014934.1, Oeu039052.1, Oeu030650.1, Oeu013805.1, Oeu036408.1, Oeu027966.1, Oeu012558.1, Oeu056952.1, Oeu063208.1, Oeu039919.2, Oeu012188.1, Oeu061296.1,
Oeu009595.1, Oeu064558.1, Oeu019722.1, Oeu057658.1, Oeu018526.1, Oeu051090.1, Oeu024185.1, Oeu040787.1, Oeu012691.1, Oeu026064.1, Oeu017690.1, Oeu007424.1, Oeu003474.2, Oeu021016.1, Oeu064180.2, Oeu010030.1, Oeu028296.1, Oeu015571.1, Oeu055915.1, Oeu038206.1, Oeu048777.1, Oeu009944.1, Oeu064717.1, Oeu046510.1, Oeu032248.1,
Oeu009563.1, Oeu056930.1, Oeu051069.1, Oeu064895.1, Oeu019962.2, Oeu052769.1, Oeu058410.1, Oeu040822.1, Oeu027564.2, Oeu057792.1, Oeu055358.1, Oeu002574.1, Oeu045997.1, Oeu039272.1, Oeu043065.1, Oeu024869.1, Oeu058597.2, Oeu018677.1, Oeu053667.3, Oeu038715.1, Oeu019130.1, Oeu042026.1, Oeu024889.1, Oeu063220.1, Oeu037501.1,
Oeu047960.3, Oeu059499.1, Oeu033508.1, Oeu016681.2, Oeu016449.1, Oeu058120.1, Oeu006972.1, Oeu023597.1, Oeu050712.1, Oeu017604.1, Oeu028662.1, Oeu023403.1, Oeu007124.1, Oeu059818.1, Oeu000452.1, Oeu029954.1, Oeu038532.1, Oeu022534.1, Oeu022008.1, Oeu018600.1, Oeu007999.1, Oeu047415.1, Oeu063368.1, Oeu034340.1, Oeu000643.1,
Oeu023243.1, Oeu032037.1, Oeu062049.1, Oeu030643.1, Oeu013370.1, Oeu008658.1, Oeu043553.1, Oeu021432.1, Oeu018446.1, Oeu004280.1, Oeu058580.1, Oeu027870.1, Oeu006925.1, Oeu041062.1, Oeu029798.1, Oeu052974.1, Oeu018116.2, Oeu023631.1, Oeu061306.1, Oeu037909.1, Oeu059315.1, Oeu045682.1, Oeu006242.1, Oeu000419.1, Oeu005303.1,
Oeu012611.1, Oeu035998.1, Oeu044540.1, Oeu056771.1, Oeu004786.1, Oeu052323.1, Oeu044199.1, Oeu042677.1, Oeu007690.1, Oeu039669.1, Oeu044092.1, Oeu006157.1, Oeu037790.1, Oeu005080.1, Oeu038039.1, Oeu054867.1, Oeu030135.1, Oeu024451.3, Oeu037111.1, Oeu062666.1, Oeu006373.1, Oeu050971.1, Oeu046865.1, Oeu001092.1, Oeu008191.1,
Oeu053511.1, Oeu046706.1, Oeu012603.1, Oeu055094.1, Oeu064789.1, Oeu016349.1, Oeu034869.1, Oeu010012.1, Oeu044273.1, Oeu021936.3, Oeu038606.1, Oeu005758.1, Oeu025900.1, Oeu063777.1, Oeu043814.1, Oeu054211.1, Oeu002100.1, Oeu061426.1, Oeu034580.1, Oeu047883.1, Oeu016477.1, Oeu007937.1, Oeu015747.1, Oeu044242.3, Oeu037545.1,
Oeu014499.2, Oeu019185.1, Oeu002089.1, Oeu048605.1, Oeu031573.1, Oeu038594.1, Oeu002800.1, Oeu031003.1, Oeu051598.2, Oeu016980.1, Oeu049258.1, Oeu024355.1, Oeu021014.1, Oeu035379.1, Oeu001234.1, Oeu009933.1, Oeu025982.1, Oeu034215.1, Oeu054698.1, Oeu056098.1, Oeu052384.1, Oeu040432.1, Oeu033561.1, Oeu004549.1, Oeu030419.1,
Oeu053292.1, Oeu041729.1, Oeu064726.1, Oeu059809.2, Oeu043388.2, Oeu054229.1, Oeu044426.1, Oeu039277.1, Oeu043655.1, Oeu021629.1, Oeu033308.1, Oeu004810.1, Oeu030815.1, Oeu031173.1, Oeu000229.1, Oeu026819.1, Oeu012437.1, Oeu042416.1, Oeu054419.1, Oeu047218.1, Oeu034193.1, Oeu027049.1, Oeu035300.1, Oeu047473.4, Oeu033828.1,
Oeu063174.1, Oeu018901.1, Oeu059719.1, Oeu052045.1, Oeu055809.1, Oeu044502.1, Oeu006128.2, Oeu027340.1, Oeu006487.1, Oeu045652.2, Oeu024140.1, Oeu009668.1, Oeu055359.1, Oeu000035.2, Oeu043595.1, Oeu006190.1, Oeu032675.3, Oeu000049.2, Oeu055826.1, Oeu036090.1, Oeu008456.1, Oeu001780.1, Oeu048536.1, Oeu020103.1, Oeu016098.1,
Oeu043001.1, Oeu021286.1, Oeu055288.1, Oeu025988.1, Oeu058478.1, Oeu004992.1, Oeu016287.1, Oeu029899.1, Oeu011584.2, Oeu030084.1, Oeu056591.2, Oeu047779.1, Oeu030696.1, Oeu022587.1, Oeu033977.1, Oeu000745.1, Oeu005403.1, Oeu023309.1, Oeu035478.1, Oeu004298.1, Oeu059979.1, Oeu020835.1, Oeu040551.1, Oeu053378.2, Oeu024413.1,
Oeu047217.1, Oeu010433.1, Oeu003754.1, Oeu009250.1, Oeu035761.1, Oeu016647.1, Oeu058243.1, Oeu004162.1, Oeu029458.1, Oeu022207.1, Oeu050811.1, Oeu052709.1, Oeu062137.1, Oeu002120.1, Oeu007403.1, Oeu055811.1, Oeu051244.1, Oeu027813.2, Oeu012601.1, Oeu055459.1, Oeu040363.1, Oeu064866.1, Oeu028008.1, Oeu032856.1, Oeu029838.1,
Oeu040193.1, Oeu049500.1, Oeu027359.3, Oeu006523.1, Oeu042320.1, Oeu012638.1, Oeu063880.3, Oeu000430.1, Oeu024846.1, Oeu005893.1, Oeu007510.1, Oeu032487.3, Oeu044570.1, Oeu028403.1, Oeu045465.1, Oeu009383.1, Oeu001576.1, Oeu045307.1, Oeu029715.1, Oeu034222.1, Oeu035694.1, Oeu027973.1, Oeu009428.1, Oeu021615.1, Oeu022242.2,
Oeu037258.2, Oeu032650.1, Oeu002274.1, Oeu008343.1, Oeu000157.1, Oeu015852.1, Oeu011111.1, Oeu019969.1, Oeu010021.1, Oeu055835.1, Oeu059382.1, Oeu016122.2, Oeu053022.1, Oeu022410.1, Oeu050826.1, Oeu044216.1, Oeu060962.1, Oeu038442.2, Oeu053148.1, Oeu038063.1, Oeu027224.1, Oeu024071.1, Oeu048774.1, Oeu006680.1, Oeu012847.2,
Oeu030417.1, Oeu032649.1, Oeu002092.1, Oeu059035.1, Oeu053661.1, Oeu017644.1, Oeu054196.1, Oeu055089.1, Oeu025840.1, Oeu030596.1, Oeu010432.1, Oeu062774.3, Oeu022263.1, Oeu010128.1, Oeu033655.1, Oeu049759.1, Oeu054307.1, Oeu023015.1, Oeu004203.1, Oeu061162.1, Oeu023671.1, Oeu018218.3, Oeu058409.1, Oeu001280.1, Oeu042849.2,
Oeu005339.1, Oeu020098.1, Oeu004984.1, Oeu058794.2, Oeu031932.1, Oeu030850.1, Oeu018416.2, Oeu053762.1, Oeu035280.1, Oeu033284.1, Oeu036088.3, Oeu018303.1, Oeu012296.1, Oeu062901.3, Oeu038306.1, Oeu051502.1, Oeu058731.1, Oeu062357.1, Oeu040698.1, Oeu028359.1, Oeu007062.1, Oeu000715.1, Oeu022270.1, Oeu034960.1, Oeu026134.1,
Oeu032998.1, Oeu026731.1, Oeu005423.1, Oeu000106.1, Oeu033671.1, Oeu058812.1, Oeu015527.1, Oeu019607.1, Oeu063651.2, Oeu001347.1, Oeu032947.1, Oeu044628.1, Oeu021420.1, Oeu030147.1, Oeu046250.1, Oeu006941.1, Oeu018587.1, Oeu024373.1, Oeu010116.1, Oeu012089.1, Oeu033589.1, Oeu018479.1, Oeu004461.1, Oeu006202.1, Oeu034699.1,
Oeu062053.1, Oeu028031.1, Oeu025295.1, Oeu000431.1, Oeu035897.1, Oeu042273.2, Oeu017719.1, Oeu023574.1, Oeu038479.1, Oeu044737.1, Oeu051346.1, Oeu032610.1, Oeu055084.1, Oeu022603.1, Oeu033257.1, Oeu000201.1, Oeu048962.1, Oeu026411.2, Oeu057994.1, Oeu054214.1, Oeu038054.1, Oeu024328.1, Oeu049893.1, Oeu008221.1, Oeu005898.2,
Oeu030365.2, Oeu002037.1, Oeu018288.1, Oeu007880.1, Oeu010629.1, Oeu017820.1, Oeu055995.1, Oeu028865.1, Oeu032485.1, Oeu050667.1, Oeu015066.2, Oeu051656.1, Oeu061423.1, Oeu043416.1, Oeu058984.1, Oeu049766.1, Oeu047464.1, Oeu006191.1, Oeu012161.1, Oeu026465.1, Oeu050611.1, Oeu061427.1, Oeu020664.1, Oeu061273.1, Oeu063787.1,
Oeu025715.1, Oeu026224.1, Oeu052980.1, Oeu060855.1, Oeu016686.1, Oeu004739.1, Oeu028614.1, Oeu000018.2, Oeu040819.1, Oeu013491.1, Oeu056311.2, Oeu036692.1, Oeu016564.1, Oeu031720.1, Oeu002247.1, Oeu019624.1, Oeu051254.1, Oeu062175.1, Oeu015454.1, Oeu038982.1, Oeu055721.1, Oeu029080.1, Oeu028899.1, Oeu052013.1, Oeu050621.1,
Oeu060097.1, Oeu022188.1, Oeu015016.1, Oeu047937.1, Oeu027816.1, Oeu051267.1, Oeu009751.1, Oeu064836.1, Oeu029425.1, Oeu060333.1, Oeu062808.1, Oeu041966.1, Oeu047234.1, Oeu004002.1, Oeu039077.1, Oeu041409.1, Oeu028656.1, Oeu054656.1, Oeu008219.1, Oeu062195.1, Oeu058169.1, Oeu059750.1, Oeu000926.1, Oeu007079.1, Oeu062484.1,
Oeu042564.2, Oeu033699.1, Oeu042528.1, Oeu005915.1, Oeu047574.1, Oeu001132.1, Oeu062621.1, Oeu043037.1, Oeu022203.1, Oeu021031.1, Oeu063870.1, Oeu031941.1, Oeu009105.2, Oeu020389.1, Oeu022755.1, Oeu054280.1, Oeu051201.1, Oeu031353.1, Oeu049760.1, Oeu040085.1, Oeu060056.1, Oeu006574.1, Oeu039505.1, Oeu050118.1, Oeu022531.1,
Oeu002322.1, Oeu036856.1, Oeu046647.1, Oeu030190.1, Oeu039337.1, Oeu061644.1, Oeu042862.1, Oeu053750.1, Oeu004767.1, Oeu061458.1, Oeu039871.1, Oeu059148.1, Oeu026517.1, Oeu056059.4, Oeu053230.1, Oeu027699.1, Oeu048914.1, Oeu035069.1, Oeu002393.1, Oeu010819.1, Oeu016966.1, Oeu057230.1, Oeu048420.1, Oeu024642.1, Oeu049100.1,
Oeu059352.1, Oeu038110.1, Oeu002572.1, Oeu014938.1, Oeu038601.1, Oeu045689.1, Oeu018744.1, Oeu008788.2, Oeu036992.1, Oeu063152.1, Oeu049644.1, Oeu045661.2, Oeu057738.1, Oeu004877.1, Oeu007844.1, Oeu055076.1, Oeu024548.2, Oeu046611.1, Oeu033178.1, Oeu007028.1, Oeu016323.1, Oeu011568.1, Oeu028741.1, Oeu024062.1, Oeu033744.1,
Oeu061804.1, Oeu043474.3, Oeu015920.1, Oeu036983.1, Oeu017027.1, Oeu041760.2, Oeu014002.1, Oeu012145.5, Oeu059025.1, Oeu042476.2, Oeu020889.1, Oeu046893.2, Oeu043973.1, Oeu038807.1, Oeu049990.1, Oeu022771.1, Oeu046572.1, Oeu006311.1, Oeu020468.3, Oeu005957.1, Oeu027098.1, Oeu052419.1, Oeu056249.1, Oeu017368.2, Oeu007546.1,
Oeu047791.5, Oeu013555.1, Oeu001722.1, Oeu049234.1, Oeu005429.1, Oeu020153.1, Oeu059632.1, Oeu007511.1, Oeu053003.2, Oeu043907.1, Oeu040497.1, Oeu015593.1, Oeu046749.1, Oeu026033.1, Oeu055558.1, Oeu061400.1, Oeu049052.1, Oeu053261.1, Oeu023013.1, Oeu007696.1, Oeu016921.2, Oeu038083.1, Oeu018222.2, Oeu055103.1, Oeu025550.1,
Oeu047761.1, Oeu048465.1, Oeu057859.1, Oeu034546.1, Oeu015726.1, Oeu037583.1, Oeu012246.1, Oeu040292.1, Oeu063776.1, Oeu011083.1, Oeu057255.1, Oeu042334.1, Oeu044055.1, Oeu023184.1, Oeu049847.1, Oeu055203.1, Oeu015182.1, Oeu023800.3, Oeu060790.1, Oeu017074.1, Oeu027294.1, Oeu014031.1, Oeu009840.1, Oeu016735.1, Oeu046081.1,
Oeu037782.1, Oeu025976.1, Oeu021609.1, Oeu016907.1, Oeu048430.1, Oeu048349.1, Oeu000048.1, Oeu036476.1, Oeu055077.1, Oeu007279.1, Oeu043709.1, Oeu042050.1, Oeu029424.1, Oeu040806.1, Oeu026631.1, Oeu061344.1, Oeu039988.2, Oeu045418.2, Oeu018949.1, Oeu042786.1, Oeu033274.1, Oeu022830.1, Oeu018328.1, Oeu035367.1, Oeu016147.1,
Oeu032553.1, Oeu025327.2, Oeu061711.1, Oeu023174.1, Oeu007928.1, Oeu039285.1, Oeu011788.1, Oeu030703.1, Oeu062113.1, Oeu032128.1, Oeu043230.1, Oeu005188.1, Oeu035824.1, Oeu056097.1, Oeu019225.1, Oeu022086.1, Oeu011791.1, Oeu025236.1, Oeu048822.1, Oeu032958.1, Oeu028309.1, Oeu017226.1, Oeu024053.1, Oeu051240.1, Oeu004466.1,
Oeu040621.1, Oeu009265.1, Oeu026761.1, Oeu020931.1, Oeu025282.1, Oeu008387.1, Oeu049582.1, Oeu017195.1, Oeu035539.1, Oeu058407.1, Oeu032747.1, Oeu061710.1, Oeu013441.1, Oeu018565.2, Oeu052387.1, Oeu042911.1, Oeu014617.2, Oeu029235.1, Oeu012319.2, Oeu022766.1, Oeu046251.1, Oeu061436.1, Oeu019112.1, Oeu041708.1, Oeu043887.1,
Oeu037890.1, Oeu056169.1, Oeu056616.1, Oeu007426.1, Oeu057627.1, Oeu054102.1, Oeu002658.2, Oeu028937.1, Oeu005771.1, Oeu034545.1, Oeu049019.1, Oeu004885.1, Oeu053759.1, Oeu012163.4, Oeu058457.1, Oeu010189.1, Oeu012352.1, Oeu040794.4, Oeu048782.1, Oeu032369.1, Oeu048716.1, Oeu042217.2, Oeu007561.1, Oeu046604.1, Oeu006942.1,
Oeu023081.1, Oeu037275.1, Oeu013339.1, Oeu043499.1, Oeu017947.1, Oeu033647.1, Oeu032826.1, Oeu021608.1, Oeu054774.2, Oeu013461.1, Oeu049281.1, Oeu039466.1, Oeu007053.1, Oeu028742.1, Oeu049819.1, Oeu050883.1, Oeu006225.1, Oeu061339.1, Oeu040955.1, Oeu041659.2, Oeu019467.1, Oeu024186.1, Oeu007800.1, Oeu047278.1, Oeu022722.2,
Oeu038745.1, Oeu030699.1, Oeu018401.1, Oeu042429.1, Oeu004449.3, Oeu018962.1, Oeu035938.1, Oeu019118.1, Oeu010307.1, Oeu032150.1, Oeu021009.1, Oeu019984.1, Oeu039547.1, Oeu005585.1, Oeu012445.1, Oeu029287.1, Oeu041885.1, Oeu041321.1, Oeu023543.1, Oeu062332.1, Oeu038539.1, Oeu045941.1, Oeu038578.1, Oeu061359.1, Oeu031854.1,
Oeu024310.1, Oeu021382.1, Oeu038494.1, Oeu053597.1, Oeu013047.1, Oeu006436.1, Oeu027414.1, Oeu038302.1, Oeu047372.1, Oeu019778.1, Oeu060295.2, Oeu041074.1, Oeu040692.1, Oeu063324.1, Oeu050098.1, Oeu038227.1, Oeu055135.1, Oeu028452.1, Oeu030037.1, Oeu016331.1, Oeu033812.1, Oeu005777.1, Oeu062157.1, Oeu018956.1, Oeu012160.1,
Oeu005369.2, Oeu054190.1, Oeu017186.1, Oeu005393.1, Oeu029449.1, Oeu033659.1, Oeu007618.1, Oeu064580.1, Oeu050488.1, Oeu012566.1, Oeu005206.1, Oeu015529.1, Oeu004683.2, Oeu032473.1, Oeu046830.1, Oeu059276.1, Oeu017106.1, Oeu012738.3, Oeu025981.2, Oeu012259.1, Oeu007432.1, Oeu030601.1, Oeu047294.1, Oeu011418.1, Oeu061813.1,
Oeu060414.1, Oeu018120.1, Oeu061653.1, Oeu051884.1, Oeu025871.1, Oeu056236.1, Oeu055586.1, Oeu051113.2, Oeu020420.1, Oeu054206.1, Oeu045994.1, Oeu029837.1, Oeu024201.1, Oeu053535.1, Oeu052770.1, Oeu036013.1, Oeu062931.1, Oeu058964.1, Oeu041581.1, Oeu041034.1, Oeu026969.1, Oeu048949.1, Oeu058236.1, Oeu009983.1, Oeu001160.1,
Oeu021293.1, Oeu036581.2, Oeu005290.1, Oeu029234.1, Oeu018442.1, Oeu022050.2, Oeu009122.1, Oeu030694.1, Oeu059182.1, Oeu050868.1, Oeu032996.1, Oeu054779.1, Oeu023188.1, Oeu056799.1, Oeu007153.1, Oeu054863.2, Oeu064794.1, Oeu007773.1, Oeu039829.1, Oeu033016.1, Oeu011142.1, Oeu035599.1, Oeu016179.1, Oeu049696.2, Oeu001503.1,
Oeu005395.1, Oeu007793.1, Oeu013724.1, Oeu011993.1, Oeu025838.1, Oeu029423.2, Oeu009007.1, Oeu039510.1, Oeu016220.1, Oeu054712.4, Oeu000057.1, Oeu026521.1, Oeu018819.1, Oeu017670.1, Oeu027700.1, Oeu006743.1, Oeu034794.1, Oeu021633.1, Oeu047938.1, Oeu008707.1, Oeu029830.1, Oeu037376.2, Oeu035649.1, Oeu020872.1, Oeu017915.1,
Oeu020871.1, Oeu022767.1, Oeu004107.1, Oeu010886.1, Oeu052027.2, Oeu041395.2, Oeu036708.3, Oeu034914.1, Oeu005335.1, Oeu042668.1, Oeu051232.1, Oeu033325.1, Oeu034446.1, Oeu030602.1, Oeu064521.1, Oeu038190.1, Oeu022588.1, Oeu028450.1, Oeu033741.2, Oeu007187.1, Oeu047973.1, Oeu050879.1, Oeu029004.1, Oeu023608.1, Oeu035738.1,
Oeu052070.2, Oeu052485.1, Oeu014923.1, Oeu034345.1, Oeu021847.1, Oeu024590.1, Oeu064496.1, Oeu031161.1, Oeu049834.1, Oeu050528.1, Oeu052894.1, Oeu008156.1, Oeu051190.1, Oeu032935.1, Oeu047981.3, Oeu051231.1, Oeu029866.1, Oeu054878.1, Oeu017007.1, Oeu029746.1, Oeu048400.1, Oeu010465.1, Oeu054505.1, Oeu042259.1, Oeu002540.1,
Oeu024462.1, Oeu020595.1, Oeu049463.1, Oeu041901.1, Oeu021933.1, Oeu031028.1, Oeu013701.3, Oeu017798.1, Oeu029070.1, Oeu015353.1, Oeu060682.1, Oeu000651.1, Oeu013369.1, Oeu026909.1, Oeu021431.1, Oeu049343.1, Oeu019816.1, Oeu031009.1, Oeu047445.1, Oeu024598.1, Oeu014920.1, Oeu009149.1, Oeu053395.1, Oeu034957.1, Oeu015561.1,
Oeu031277.1, Oeu019146.1, Oeu000925.1, Oeu025468.1, Oeu028671.1, Oeu059062.1, Oeu053896.1, Oeu011657.1, Oeu030123.1, Oeu050990.1, Oeu035808.1, Oeu045790.1, Oeu057725.1, Oeu006878.1, Oeu028107.1, Oeu028655.1, Oeu044057.1, Oeu025888.3, Oeu060538.1, Oeu064796.1, Oeu052824.2, Oeu046540.1, Oeu061603.1, Oeu027890.1, Oeu049787.1,
Oeu007730.1, Oeu007310.1, Oeu011975.1, Oeu061118.1, Oeu040223.1, Oeu054943.1, Oeu052994.1, Oeu017600.1, Oeu050671.3, Oeu014819.1, Oeu016306.2, Oeu009977.2, Oeu054389.1, Oeu031511.1, Oeu042954.1, Oeu006357.1, Oeu062967.2, Oeu017586.1, Oeu050214.1, Oeu038493.1, Oeu037174.1, Oeu028697.1, Oeu043281.1, Oeu053647.1, Oeu019316.1,
Oeu019150.1, Oeu011412.2, Oeu026897.1, Oeu052362.1, Oeu017696.1, Oeu025006.1, Oeu001968.1, Oeu024525.1, Oeu037045.1, Oeu005826.1, Oeu040693.1, Oeu009306.1, Oeu014036.1, Oeu021243.2, Oeu059110.1, Oeu028044.1, Oeu014014.1, Oeu015642.1, Oeu062884.1, Oeu021065.1, Oeu020373.1, Oeu035511.1, Oeu013788.1, Oeu008345.1, Oeu030221.1,
Oeu006389.1, Oeu004293.1, Oeu061100.1, Oeu005491.1, Oeu033018.1, Oeu010401.1, Oeu012477.1, Oeu004596.1, Oeu023535.1, Oeu056484.1, Oeu006607.1, Oeu011910.1, Oeu009953.1, Oeu002863.1, Oeu005814.1, Oeu054343.1, Oeu048032.1, Oeu029679.2, Oeu055179.1, Oeu026216.1, Oeu062463.1, Oeu057083.1, Oeu048397.1, Oeu001478.1, Oeu062764.1,
Oeu032971.1, Oeu025151.1, Oeu039179.1, Oeu006222.1, Oeu013831.1, Oeu022677.1, Oeu055577.1, Oeu015823.1, Oeu027928.1, Oeu051610.1, Oeu007516.1, Oeu005364.1, Oeu003265.1, Oeu051626.1, Oeu031351.1, Oeu013763.2, Oeu046627.1, Oeu013997.1, Oeu022770.1, Oeu022028.1, Oeu021604.1, Oeu039156.1, Oeu037331.1, Oeu048577.1, Oeu009929.1,
Oeu013239.1, Oeu014522.1, Oeu033514.1, Oeu045730.1, Oeu034582.1, Oeu002963.1, Oeu003742.1, Oeu059183.1, Oeu040222.1, Oeu034905.1, Oeu030401.1, Oeu007213.3, Oeu060167.1, Oeu044631.2, Oeu040522.1, Oeu026232.1, Oeu010863.1, Oeu005815.2, Oeu032112.1, Oeu054894.1, Oeu032152.1, Oeu044668.1, Oeu037892.1, Oeu056161.1, Oeu044514.1,
Oeu029953.1, Oeu016399.1, Oeu002862.1, Oeu022772.1, Oeu026385.1, Oeu039152.1, Oeu007945.1, Oeu048464.1, Oeu024323.1, Oeu014771.1, Oeu003297.1, Oeu042272.1, Oeu004292.1, Oeu025789.1, Oeu008480.1, Oeu048982.1, Oeu048734.2, Oeu016476.1, Oeu059557.1, Oeu012464.1, Oeu059061.1, Oeu058835.1, Oeu043860.1, Oeu021930.1, Oeu005578.1,
Oeu045243.1, Oeu047913.1, Oeu063654.1, Oeu024097.1, Oeu005781.1, Oeu057849.2, Oeu056709.1, Oeu011077.2, Oeu010694.1, Oeu028715.1, Oeu038068.1, Oeu004250.1, Oeu028685.1, Oeu013467.1, Oeu051333.1, Oeu009310.1, Oeu041897.1, Oeu029275.1, Oeu018811.1, Oeu064317.1, Oeu009778.1, Oeu062250.1, Oeu038565.1, Oeu020739.1, Oeu048863.2,
Oeu030864.1, Oeu004654.1, Oeu015841.1, Oeu023759.3, Oeu051846.1, Oeu019230.1, Oeu025824.1, Oeu003839.1, Oeu059795.2, Oeu060326.1, Oeu019983.1, Oeu055594.1, Oeu008154.1, Oeu056171.1, Oeu063201.1, Oeu029534.1, Oeu026876.1, Oeu004435.1, Oeu062649.1, Oeu043877.1, Oeu012947.1, Oeu021659.1, Oeu063994.1, Oeu000620.1, Oeu016293.1,
Oeu023846.1, Oeu016736.2, Oeu010957.1, Oeu016994.1, Oeu038736.1, Oeu031086.1, Oeu007647.1, Oeu060967.1, Oeu018997.1, Oeu001484.2, Oeu039512.1, Oeu008226.1, Oeu029062.1, Oeu004148.1, Oeu039232.1, Oeu056668.1, Oeu030907.1, Oeu012394.1, Oeu054657.1, Oeu024030.1, Oeu041879.2, Oeu014001.1, Oeu020104.1, Oeu043397.1, Oeu038065.1,
Oeu038498.1, Oeu053740.1, Oeu002302.1, Oeu011699.2, Oeu045414.1, Oeu029203.3, Oeu063533.1, Oeu058946.1, Oeu000671.1, Oeu040020.3, Oeu052891.1, Oeu021447.1, Oeu038904.1, Oeu000340.1, Oeu011889.1, Oeu011428.1, Oeu052442.1, Oeu016742.1, Oeu014305.1, Oeu063209.1, Oeu035266.2, Oeu003834.1, Oeu041639.1, Oeu034842.1, Oeu039588.1,
Oeu014313.1, Oeu017448.1, Oeu040928.1, Oeu007560.1, Oeu015421.1, Oeu058571.1, Oeu017655.1, Oeu016750.1, Oeu025701.1, Oeu004265.3, Oeu057829.1, Oeu035711.1, Oeu037850.1, Oeu053048.2, Oeu007933.1, Oeu005315.1, Oeu045210.1, Oeu013579.1, Oeu042584.1, Oeu056879.1, Oeu018923.1, Oeu049462.3, Oeu020086.1, Oeu025373.2, Oeu030131.1,
Oeu029782.1, Oeu015423.1, Oeu055551.1, Oeu018563.1, Oeu062110.1, Oeu021429.1, Oeu019734.1, Oeu029682.2, Oeu050807.1, Oeu026516.1, Oeu053753.2, Oeu055123.1, Oeu037894.1, Oeu039883.1, Oeu047511.1, Oeu049940.1, Oeu007422.1, Oeu017584.1, Oeu055969.1, Oeu056693.1, Oeu008041.1, Oeu062427.1, Oeu018203.1, Oeu060792.1, Oeu040096.1,
Oeu035818.1, Oeu014692.1, Oeu036055.1, Oeu046309.1, Oeu019827.1, Oeu057860.1, Oeu026304.1, Oeu052267.1, Oeu062174.1, Oeu056096.1, Oeu029617.1, Oeu048454.1, Oeu024789.3, Oeu031048.1, Oeu037181.1, Oeu039815.1, Oeu048232.2, Oeu060541.1, Oeu033568.1, Oeu023191.1, Oeu002524.1, Oeu012968.1, Oeu034204.1, Oeu051109.1, Oeu018791.1,
Oeu044851.1, Oeu042185.2, Oeu058993.2, Oeu046361.1, Oeu054039.1, Oeu048608.1, Oeu025805.1, Oeu023589.1, Oeu014622.1, Oeu039333.1, Oeu016611.2, Oeu034668.1, Oeu019321.1, Oeu051669.1, Oeu030460.1, Oeu003151.1, Oeu006980.1, Oeu020219.1, Oeu003157.1, Oeu034509.1, Oeu032375.1, Oeu041404.1, Oeu023179.1, Oeu042813.3, Oeu000886.1,
Oeu027420.4, Oeu038393.1, Oeu057371.1, Oeu044390.1, Oeu033000.1, Oeu063080.1, Oeu004973.1, Oeu041383.1, Oeu050989.1, Oeu043094.1, Oeu013907.1, Oeu055593.1, Oeu052106.1, Oeu038428.2, Oeu018603.1, Oeu064871.1, Oeu007695.1, Oeu062109.1, Oeu037780.1, Oeu007291.1, Oeu015581.1, Oeu008108.1, Oeu022229.1, Oeu022525.1, Oeu009750.1,
Oeu043810.1, Oeu013585.1, Oeu042649.1, Oeu024227.1, Oeu034065.1, Oeu045335.1, Oeu032247.1, Oeu060780.1, Oeu011714.1, Oeu004528.1, Oeu000601.1, Oeu043774.1, Oeu036923.1, Oeu051770.1, Oeu006193.1, Oeu004523.1, Oeu039870.1, Oeu045851.1, Oeu042431.1, Oeu020844.1, Oeu049833.1, Oeu030380.1, Oeu008473.1, Oeu049162.2, Oeu008093.1,
Oeu041637.1, Oeu014966.1, Oeu038999.1, Oeu012843.1, Oeu014381.1, Oeu024497.1, Oeu062346.1, Oeu007427.1, Oeu021564.2, Oeu031554.1, Oeu053654.1, Oeu003743.1, Oeu003325.1, Oeu048138.1, Oeu008603.2, Oeu012148.1, Oeu040821.1, Oeu007103.1, Oeu056306.1, Oeu009725.1, Oeu062507.1, Oeu009042.1, Oeu029806.1, Oeu014940.1, Oeu029845.1,
Oeu042267.1, Oeu031163.1, Oeu003990.1, Oeu019890.1, Oeu058793.1, Oeu037157.1, Oeu045203.1, Oeu013589.1, Oeu044928.1, Oeu016439.1, Oeu061764.1, Oeu020080.1, Oeu037623.1, Oeu060686.1, Oeu010969.1, Oeu030785.1, Oeu045803.1, Oeu061936.1, Oeu041037.1, Oeu038536.1, Oeu044380.2, Oeu033861.1, Oeu015090.1, Oeu014193.3, Oeu026526.1,
Oeu055177.1, Oeu045412.1, Oeu053004.1, Oeu035396.1, Oeu030476.1, Oeu048623.1, Oeu049246.1, Oeu025015.1, Oeu016906.1, Oeu014896.2, Oeu005394.1, Oeu001862.1, Oeu034296.1, Oeu053755.1, Oeu043583.1, Oeu047245.1, Oeu019690.1, Oeu052823.2, Oeu018916.1, Oeu042708.2, Oeu014672.1, Oeu051917.1, Oeu003329.2, Oeu058877.1, Oeu039664.1,
Oeu010522.1, Oeu042145.1, Oeu037912.1, Oeu016141.1, Oeu047289.1

RNA biosynthesis > organelle machinery (72):
- Oeu024146.1
- Oeu014017.2
- Oeu041347.1
- Oeu001361.1
- Oeu031218.1
- Oeu057704.1
- Oeu034812.2
- Oeu057833.1
- Oeu037405.1
- Oeu047887.1
- Oeu054588.1
- Oeu014704.1
- Oeu044775.2
- Oeu028991.1
- Oeu060725.1
- Oeu035668.1
- Oeu062189.1
- Oeu049102.1
- Oeu030975.1
- Oeu052570.1
- Oeu047179.2
- Oeu023663.2
- Oeu022362.1
- Oeu005859.1
- Oeu014423.1
- Oeu042221.1
- Oeu006374.4
- Oeu037636.1
- Oeu058768.1
- Oeu034382.1
- Oeu001657.1
- Oeu025972.1
- Oeu015995.1
- Oeu007749.1
- Oeu008732.1
- Oeu030976.1
- Oeu012701.1
- Oeu055110.1
- Oeu044747.1
- Oeu045220.1
- Oeu001665.1
- Oeu035139.1
- Oeu006723.1
- Oeu032835.1
- Oeu050423.1
- Oeu005860.1
- Oeu031063.1
- Oeu039938.1
- Oeu060723.2
- Oeu057390.1
- Oeu038808.1
- Oeu032723.1
- Oeu058362.1
- Oeu037637.1
- Oeu026847.1
- Oeu039621.1
- Oeu012810.1
- Oeu015010.1
- Oeu004607.1
- Oeu027615.1
- Oeu001246.1
- Oeu064085.1
- Oeu061029.1
- Oeu047467.1
- Oeu039601.1
- Oeu039181.1
- Oeu013054.1
- Oeu033743.1
- Oeu023373.1
- Oeu054328.1
- Oeu032606.1
- Oeu004177.1
